EMBL GEMs Atopobium fossor DSM 15642: Transport, Outer Membrane Porin
Organism: Atopobium fossor DSM 15642
29 reactions.
The model file names no subsystems; reactions are grouped by the subsystem or pathway that their identifiers have in BiGG, VMH, KEGG or MetaCyc, so a group may be only a fragment of its pathway.

1. LalaDgluMdap (tripeptide) transport via diffusion (extracellular to periplasm)
   L-alanine-D-glutamate-meso-2,6-diaminoheptanedioate [extracellular space] <-> L-alanine-D-glutamate-meso-2,6-diaminoheptanedioate [periplasm]

2. LalaDgluMdapDala (pentapeptide) transport via diffusion (extracellular to periplasm)
   L-alanine-D-glutamate-meso-2,6-diaminoheptanedioate-D-alanine [extracellular space] <-> L-alanine-D-glutamate-meso-2,6-diaminoheptanedioate-D-alanine [periplasm]

3. N-acetyl-D-mannosamine transport via diffusion (extracellular to periplasm)
   N-Acetyl-D-mannosamine [extracellular space] <-> N-Acetyl-D-mannosamine [periplasm]

4. Adenine transport via diffusion (extracellular to periplasm)
   Adenine [extracellular space] <-> Adenine [periplasm]

5. Agmatine transport via diffusion (extracellular to periplasm)
   Agmatine [extracellular space] <-> Agmatine [periplasm]

6. GlcNAc-anhMurNAc transport via diffusion (extracellular to periplasm)
   N-Acetyl-D-glucosamine(anhydrous)N-Acetylmuramic acid [extracellular space] <-> N-Acetyl-D-glucosamine(anhydrous)N-Acetylmuramic acid [periplasm]

7. Cadmium (Cd+2) transport via diffusion (extracellular to periplasm)
   Cadmium [extracellular space] <-> Cadmium [periplasm]

8. L-Cysteinylglycine transport via diffusion (extracellular to periplasm)
   Cys-Gly [extracellular space] <-> Cys-Gly [periplasm]

9. Chloride (Cl-1) transport via diffusion (extracellular to periplasm)
   Chloride [extracellular space] <-> Chloride [periplasm]

10. L-carnitine transport via diffusion (extracellular to periplasm)
   L-Carnitine [extracellular space] <-> L-Carnitine [periplasm]

11. Copper (Cu+2) transport via diffusion (extracellular to periplasm)
   Cu2+ [extracellular space] <-> Cu2+ [periplasm]

12. D-Alanine transport via diffusion (extracellular to periplasm)
   D-Alanine [extracellular space] <-> D-Alanine [periplasm]

13. 2-dehydro-3-deoxy-D-gluconate transport via diffusion (extracellular to periplasm)
   2-Dehydro-3-deoxy-D-gluconate [extracellular space] <-> 2-Dehydro-3-deoxy-D-gluconate [periplasm]

14. D-fructuronate transport via diffusion (extracellular)
   D-Fructuronate [extracellular space] <-> D-Fructuronate [periplasm]

15. Glucose transport via diffusion (extracellular to periplasm)
   D-Glucose [extracellular space] <-> D-Glucose [periplasm]

16. D-glucuronat transport via diffusion (extracellular to periplasm)
   D-Glucuronate [extracellular space] <-> D-Glucuronate [periplasm]

17. H2O transport via diffusion (extracellular to periplasm)
   H2O [extracellular space] <-> H2O [periplasm]
   Genes: none (spontaneous)

18. Hexanoate transport via diffusion (extracellular to periplasm)
   Hexanoate (n-C6:0) [extracellular space] <-> Hexanoate (n-C6:0) [periplasm]

19. L-isoleucine transport via diffusion (extracellular to periplasm)
   L-Isoleucine [extracellular space] <-> L-Isoleucine [periplasm]

20. Potassium transport via diffusion (extracellular to periplasm)
   Potassium [extracellular space] <-> Potassium [periplasm]

21. Magnesium (Mg+2) transport via diffusion (extracellular to periplasm)
   Magnesium [extracellular space] <-> Magnesium [periplasm]

22. Ammonia transport via diffusion (extracellular to periplasm)
   Ammonium [extracellular space] <-> Ammonium [periplasm]
   Genes: none (spontaneous)

23. Nitrite transport via diffusion (extracellular to periplasm)
   Nitrite [extracellular space] <-> Nitrite [periplasm]

24. Ornithine transport via diffusion (extracellular to periplasm)
   Ornithine [extracellular space] <-> Ornithine [periplasm]

25. Putrescine transport via diffusion (extracellular to periplasm)
   Putrescine [extracellular space] <-> Putrescine [periplasm]

26. Pyridoxamine transport via diffusion (extracellular)
   Pyridoxamine [extracellular space] <-> Pyridoxamine [periplasm]

27. Ribose transport via diffusion (extracellular to periplasm)
   D-Ribose [extracellular space] <-> D-Ribose [periplasm]

28. L-tyrosine transport via diffusion (extracellular to periplasm)
   L-Tyrosine [extracellular space] <-> L-Tyrosine [periplasm]

29. L-valine transport via diffusion (extracellular to periplasm)
   L-Valine [extracellular space] <-> L-Valine [periplasm]